# Nutrient uptake > metal homeostasis > iron > chelation-based strategy uptake > phytosiderophore biosynthesis > nicotianamine synthase

Organism: Oryza brachyantha
Source: MapMan bin assignment (PLAZA 5.0)

Genes assigned to this bin (3):
- OB07G32580
- LOC102699669 (nicotianamine synthase 1)
- OB03G24590

Identifier: 25.4.2.2.1.1
Parent bin: Nutrient uptake > metal homeostasis > iron > chelation-based strategy uptake > phytosiderophore biosynthesis
